Pathway: Dioxin degradation - Streptomyces secundicynarae
KEGG pathway ssec00621
Organism: Streptomyces secundicynarae (Prokaryotes > Bacteria > Actinomycetota > Streptomyces)
Genes are placed on KEGG's reference pathway by orthology. The organism may not use every step.
Only part of this genome's gene assignments is listed here.
Class: Metabolism > Xenobiotics biodegradation and metabolism

Dioxins and dioxin-like compounds, including PCDDs, PCDFs and PCBs, are persistent organic pollutants (POPs) that are resistant to environmental degradation. However, POPs can be degraded by certain microorganisms with acquisition of a novel set of enzymes, such as biphenyl degradation by Paraburkholderia xenovorans LB400 involving four novel enzymes encoded in operon-like structures. DDT, another POP, and carbazol are also known to be degraded in similar pathways.

## Reactions
  4-Hydroxy-2-oxopentanoate => Pyruvate + Acetaldehyde. Acetaldehyde + Pyruvate <=> 4-Hydroxy-2-oxopentanoate (R00750, EC 4.1.3.39). Catalysed by 4-hydroxy 2-oxovalerate aldolase: dmpG (ABZO29_03075), dmpG (ABZO29_43135).
